Malonyl-CoA biosynthesis in Caenorhabditis tropicalis

Class: Lipid metabolism. Proteins placed by automatic annotation (unreviewed entries).

Sub-pathway: malonyl-CoA from acetyl-CoA
Step 1 of 1: biotin carboxylase (EC 6.3.4.14); acetyl-CoA carboxylase (EC 6.4.1.2). Genes: A0A1I7T9U2, A0A1I7T9U3
  N(6)-biotinyl-L-lysyl-[protein] + hydrogencarbonate + ATP = N(6)-carboxybiotinyl-L-lysyl-[protein] + ADP + phosphate + H(+) [RHEA:13501]
  hydrogencarbonate + acetyl-CoA + ATP = malonyl-CoA + ADP + phosphate + H(+) [RHEA:11308]

Not placed at a step:
Other members. Genes: A0A1I7T0B6
